Organism: Streptococcus pneumoniae D39. Proteins placed by automatic annotation (unreviewed entries).

Member: methylenetetrahydrofolate reductase (NADH) (EC 1.5.1.54); methylenetetrahydrofolate reductase [NAD(P)H] (EC 1.5.1.20). Genes: metF (SPD_0511, A0A0H2ZP69)
  (6S)-5-methyl-5,6,7,8-tetrahydrofolate + NAD(+) = (6R)-5,10-methylene-5,6,7,8-tetrahydrofolate + NADH + H(+) [RHEA:19821]

Pathway: tetrahydrofolate interconversion (one-carbon metabolism) in Streptococcus pneumoniae D39.
